# C5-Branched dibasic acid metabolism - Neokomagataea tanensis
KEGG pathway ntn00660
Organism: Neokomagataea tanensis (Prokaryotes > Bacteria > Alphaproteobacteria > Neokomagataea)
Genes are placed on KEGG's reference pathway by orthology. The organism may not use every step.
Class: Metabolism > Carbohydrate metabolism

Isoleucine biosynthesis, pyruvate => 2-oxobutanoate (module M00535, partly present)
1. Pyruvate => (R)-2-Methylmalate. Reaction R07399. No gene is listed for this step.
2. (R)-2-Methylmalate <=> 2-Methylmaleate. (R)-2-Methylmalate <=> 2-Methylmaleate + H2O (R03896, EC 4.2.1.35). Catalysed by 3-isopropylmalate/(R)-2-methylmalate dehydratase large subunit: leuC (D5366_01500); 3-isopropylmalate/(R)-2-methylmalate dehydratase small subunit: leuD (D5366_01495).
3. 2-Methylmaleate <=> D-erythro-3-Methylmalate. 2-Methylmaleate + H2O <=> D-erythro-3-Methylmalate (R03898, EC 4.2.1.35). Catalysed by 3-isopropylmalate/(R)-2-methylmalate dehydratase large subunit: leuC; 3-isopropylmalate/(R)-2-methylmalate dehydratase small subunit: leuD.
4. D-erythro-3-Methylmalate <=> 2-Oxobutanoate. 2-Oxobutanoate + CO2 + NADH + H+ <=> D-erythro-3-Methylmalate + NAD+ (R00994, EC 1.1.1.85). Catalysed by 3-isopropylmalate dehydrogenase: leuB (D5366_01490).

Further reactions
* Pyruvate => (S)-2-Acetolactate. (S)-2-Acetolactate + CO2 <=> 2 Pyruvate (R00226, EC 2.2.1.6). Catalysed by acetolactate synthase I/II/III large subunit: ilvB (D5366_05055); acetolactate synthase I/III small subunit: ilvN (D5366_05060).
